Cytoskeleton > microfilament network > actin polymerisation > cofilin-like actin depolymerizing factor
Ostreococcus lucimarinus, MapMan bin assignment (Mercator4 X4, Ensembl Plants 39)

Identifier: 20.2.2.8
Parent bin: Cytoskeleton > microfilament network > actin polymerisation

Genes assigned to this bin (1):
- OSTLU_37128 (hypothetical protein)
